Organism: Leucobacter denitrificans. Proteins placed by automatic annotation (unreviewed entries).

Sub-pathway: D-glyceraldehyde 3-phosphate and glycerone phosphate from D-glucose
Step 2 of 4: glucose-6-phosphate isomerase (EC 5.3.1.9). Genes: pgi (H9L06_02310, A0A7G9S5T6)
  alpha-D-glucose 6-phosphate = beta-D-fructose 6-phosphate [RHEA:11816]
Step 3 of 4: 6-phosphofructokinase (EC 2.7.1.11). Genes: pfkA (H9L06_10075, A0A7G9S401)
  beta-D-fructose 6-phosphate + ATP = beta-D-fructose 1,6-bisphosphate + ADP + H(+) [RHEA:16109]
Step 4 of 4: fructose-bisphosphate aldolase (EC 4.1.2.13). Genes: fbaA (H9L06_04610, A0A7G9S6X0)
  beta-D-fructose 1,6-bisphosphate = D-glyceraldehyde 3-phosphate + dihydroxyacetone phosphate [RHEA:14729]

Sub-pathway: D-glyceraldehyde 3-phosphate from glycerone phosphate
Step 1 of 1: triose-phosphate isomerase (EC 5.3.1.1). Genes: tpiA (H9L06_02295, A0A7G9S5T3)
  D-glyceraldehyde 3-phosphate = dihydroxyacetone phosphate [RHEA:18585]

Sub-pathway: pyruvate from D-glyceraldehyde 3-phosphate
Step 2 of 5: phosphoglycerate kinase (EC 2.7.2.3). Genes: pgk (H9L06_02290, A0A7G9S5T2)
  (2R)-3-phosphoglycerate + ATP = (2R)-3-phospho-glyceroyl phosphate + ADP [RHEA:14801]
Step 3 of 5: phosphoglycerate mutase (2,3-diphosphoglycerate-dependent) (EC 5.4.2.11); phosphoglycerate mutase (2,3-diphosphoglycerate-independent) (EC 5.4.2.12). Genes: gpmA (H9L06_09640, A0A7G9S3S5)
  (2R)-2-phosphoglycerate = (2R)-3-phosphoglycerate [RHEA:15901]
Step 4 of 5: phosphopyruvate hydratase (EC 4.2.1.11). Genes: eno (H9L06_11285, A0A7G9S4K2)
  (2R)-2-phosphoglycerate = phosphoenolpyruvate + H2O [RHEA:10164]
Step 5 of 5: pyruvate kinase (EC 2.7.1.40). Genes: pyk (H9L06_02810, A0A7G9S610)
  pyruvate + ATP = phosphoenolpyruvate + ADP + H(+) [RHEA:18157]

Pathway: glycolysis (carbohydrate degradation) in Leucobacter denitrificans.
